Organism: Homo sapiens

Components:
ANXA2 (Annexin A2, UniProt P07355)
TCEAL8 (Transcription elongation factor A protein-like 8, UniProt Q8IYN2)

hu.MAP: huMAP3_13705.1
Evidence: machine learning method evidence used in automatic assertion (ECO:0008004)

Complex: Predicted complex ANXA2-TCEAL8
Complex Portal accession: CPX-21641